# Glyoxylate and dicarboxylate metabolism - Arenibacter algicola
KEGG pathway aalg00630
Organism: Arenibacter algicola (Prokaryotes > Bacteria > Bacteroidota > Arenibacter)
Derived from the reference map by orthology, which does not show that the pathway is active here.
Class: Metabolism > Carbohydrate metabolism

[Glyoxylate cycle (module M00012, partly present)]
Step 1: Acetyl-CoA + Oxaloacetate <=> Citrate. Citrate + CoA <=> Acetyl-CoA + H2O + Oxaloacetate (R00351, EC 2.3.3.1). Catalysed by citrate synthase: gltA2 (AREALGSMS7_00290).
Step 2: Citrate <=> cis-Aconitate. Citrate <=> cis-Aconitate + H2O (R01325, EC 4.2.1.3). Catalysed by aconitate hydratase: citB (AREALGSMS7_03064), acn (AREALGSMS7_04938).
Step 3: cis-Aconitate <=> Isocitrate. Isocitrate <=> cis-Aconitate + H2O (R01900, EC 4.2.1.3). Catalysed by aconitate hydratase: citB, acn.
Step 4: Isocitrate => Glyoxylate. Reaction R00479. No gene is listed for this step.
Step 5: Acetyl-CoA + Glyoxylate => (S)-Malate. Reaction R00472 or R00473 then R10612. No gene is listed for this step.
Step 6: (S)-Malate <=> Oxaloacetate. (S)-Malate + NAD+ <=> Oxaloacetate + NADH + H+ (R00342, EC 1.1.1.37). Catalysed by malate dehydrogenase: mdh (AREALGSMS7_02646).

[Propanoyl-CoA metabolism, propanoyl-CoA => succinyl-CoA (module M00741, partly present)]
Step 1: Propanoyl-CoA => (S)-Methylmalonyl-CoA. ATP + Propanoyl-CoA + HCO3- <=> ADP + Orthophosphate + (S)-Methylmalonyl-CoA (R01859, EC 6.4.1.3). Catalysed by propionyl-CoA carboxylase beta subunit: pccB (AREALGSMS7_00223).
Step 2: (S)-Methylmalonyl-CoA => (R)-Methylmalonyl-CoA. (R)-Methylmalonyl-CoA <=> (S)-Methylmalonyl-CoA (R02765, EC 5.1.99.1). Catalysed by methylmalonyl-CoA/ethylmalonyl-CoA epimerase: AREALGSMS7_01344.
Step 3: (R)-Methylmalonyl-CoA <=> Succinyl-CoA (R00833, EC 5.4.99.2). Catalysed by methylmalonyl-CoA mutase: mutB (AREALGSMS7_02701), scpA (AREALGSMS7_02702).

[Further reactions]
Acetyl-CoA => Acetoacetyl-CoA. 2 Acetyl-CoA <=> CoA + Acetoacetyl-CoA (R00238, EC 2.3.1.9). Catalysed by acetyl-CoA C-acetyltransferase: phbA (AREALGSMS7_02882).
(2S)-Ethylmalonyl-CoA <=> (2R)-Ethylmalonyl-CoA (R09979, EC 5.1.99.1). Catalysed by methylmalonyl-CoA/ethylmalonyl-CoA epimerase: AREALGSMS7_01344.
2-Phosphoglycolate => Glycolate. 2-Phosphoglycolate + H2O <=> Glycolate + Orthophosphate (R01334, EC 3.1.3.18). Catalysed by phosphoglycolate phosphatase: AREALGSMS7_01254.
Glycine => L-Serine. 5,10-Methylenetetrahydrofolate + Glycine + H2O <=> Tetrahydrofolate + L-Serine (R00945, EC 2.1.2.1). Catalysed by glycine hydroxymethyltransferase: glyA (AREALGSMS7_04625).
Hydroxypyruvate => D-Glycerate. D-Glycerate + NAD+ <=> Hydroxypyruvate + NADH + H+ (R01388, EC 1.1.1.29). Catalysed by glycerate dehydrogenase: hprA (AREALGSMS7_03945).
Glycine => Ammonia. Glycine + Tetrahydrofolate + NAD+ <=> 5,10-Methylenetetrahydrofolate + Ammonia + CO2 + NADH + H+ (R01221, EC 1.4.1.27). Catalysed by glycine cleavage system P protein (glycine dehydrogenase): gcvP (AREALGSMS7_00405); dihydrolipoyl dehydrogenase: lpdC (AREALGSMS7_02817), lpd (AREALGSMS7_04146); glycine cleavage system T protein (aminomethyltransferase): gcvT (AREALGSMS7_02869); glycine cleavage system H protein: gcvH (AREALGSMS7_02288).
Glycolate <=> Glyoxylate. Glycolate + NAD+ <=> Glyoxylate + NADH + H+ (R00717, EC 1.1.1.29). Catalysed by glycerate dehydrogenase: hprA.
L-Glutamate => L-Glutamine. ATP + L-Glutamate + Ammonia <=> ADP + Orthophosphate + L-Glutamine (R00253, EC 6.3.1.2). Catalysed by glutamine synthetase: ipuC (AREALGSMS7_02066), glnA (AREALGSMS7_04841), glnII (AREALGSMS7_04842).
Hydroxypyruvate <=> 2-Hydroxy-3-oxopropanoate (R01394, EC 5.3.1.22). Catalysed by hydroxypyruvate isomerase: hyi (AREALGSMS7_01560), AREALGSMS7_02790.
D-Glycerate => 2-Phospho-D-glycerate. D-Glycerate + ATP <=> 2-Phospho-D-glycerate + ADP (R08572, EC 2.7.1.165). Catalysed by glycerate 2-kinase: AREALGSMS7_03097, AREALGSMS7_03947.
Acetate => Acetyl-CoA. ATP + Acetate + CoA <=> AMP + Diphosphate + Acetyl-CoA (R00235, EC 6.2.1.1). Catalysed by acetyl-CoA synthetase: acsA (AREALGSMS7_03396).
4-Hydroxy-2-oxoglutarate <=> Pyruvate + Glyoxylate (R00470, EC 4.1.3.42). Catalysed by 2-dehydro-3-deoxyphosphogluconate aldolase / (4S)-4-hydroxy-2-oxoglutarate aldolase: kdgA (AREALGSMS7_00196), dgoA (AREALGSMS7_02017).
N-Formylderivatives => Formate. 10-Formyltetrahydrofolate + H2O <=> Formate + Tetrahydrofolate (R00944, EC 3.5.1.10). Catalysed by formyltetrahydrofolate deformylase: purU (AREALGSMS7_04829).

[Compounds on the reference map, across all species]
Oxygen; CO2; Ammonia; Pyruvate; Acetyl-CoA; L-Glutamate; 2-Oxoglutarate; Hydrogen peroxide; Acetate; Oxaloacetate; Glycine; Succinate; Glyoxylate; L-Aspartate; Formate; L-Glutamine; L-Serine; Succinyl-CoA; Propanoyl-CoA; Glycerone phosphate; Butanoyl-CoA; (S)-Malate; Citrate; Glycolate; Hydroxypyruvate; 3-Phospho-D-glycerate; Oxalate; D-Glycerate; Glycolaldehyde; Isocitrate; Oxalyl-CoA; Acetoacetyl-CoA; cis-Aconitate; meso-Tartaric acid; 2-Phospho-D-glycerate; (S)-Methylmalonyl-CoA; Formyl-CoA; Crotonoyl-CoA; Pentanoyl-CoA; (R,R)-Tartaric acid; Dihydroxyfumarate; 2-Phosphoglycolate; 4-Hydroxy-2-oxoglutarate; 2-Hydroxy-3-oxopropanoate; D-Ribulose 1,5-bisphosphate; (R)-Methylmalonyl-CoA; Ethylene glycol; Mesaconate; 3-Ethylmalate; 3-Oxalomalate; 3-Propylmalate; Formyl phosphate; 2-Hydroxy-3-oxoadipate; 2-Hydroxy-3-oxosuccinate; trans-2,3-Epoxysuccinate; (R)-3-Hydroxybutanoyl-CoA; L-threo-3-Methylaspartate; L-Malyl-CoA; Iminoaspartate; L-erythro-3-Methylmalyl-CoA; 2-Methylfumaryl-CoA; N-Formylderivatives; (2S)-Ethylmalonyl-CoA; (2S)-Methylsuccinyl-CoA; D-erythro-3-Hydroxyaspartate; (2R)-Ethylmalonyl-CoA; D-Ribulose 1-phosphate

[Modules complete in this genome]
Glycine cleavage system (M00621)

[Related pathways]
Glycolysis / Gluconeogenesis; Citrate cycle (TCA cycle); Pentose phosphate pathway; Ascorbate and aldarate metabolism; Fatty acid degradation; Purine metabolism; Alanine, aspartate and glutamate metabolism; Glycine, serine and threonine metabolism; Cysteine and methionine metabolism; Pyruvate metabolism; Carbon fixation by Calvin cycle; Vitamin B6 metabolism; Nitrogen metabolism
